Tyrosine, Tryptophan, and Phenylalanine Metabolism in Streptomyces noursei ATCC 11455
Subsystem of EMBL GEMs Streptomyces noursei ATCC 11455, a genome-scale metabolic model of Streptomyces noursei ATCC 11455. It holds 22 reactions and 30 genes.
The model file names no subsystems; reactions are grouped by the subsystem or pathway that their identifiers have in BiGG, VMH, KEGG or MetaCyc, so a group may be only a fragment of its pathway.

1. 3-deoxy-D-arabino-heptulosonate 7-phosphate synthetase (DDPA), EC 2.5.1.54
   D-Erythrose 4-phosphate + H2O + Phosphoenolpyruvate => 2-Dehydro-3-deoxy-D-arabino-heptonate 7-phosphate + Phosphate  (cytosol)
   Genes: JNO44_RS14020 [WP_039637319_1]

2. 3-dehydroquinate synthase (DHQS), EC 4.2.3.4
   2-Dehydro-3-deoxy-D-arabino-heptonate 7-phosphate => 3-Dehydroquinate + Phosphate  (cytosol)
   Genes: WP_067353849.1

3. 3-dehydroquinate dehydratase, irreversible (DHQTi), EC 4.2.1.10
   3-Dehydroquinate => 3-Dehydroshikimate + H2O  (cytosol)
   Genes: WP_067350653.1 or WP_067353851.1

4. Shikimate dehydrogenase (SHK3Dr), EC 1.1.1.282
   3-Dehydroshikimate + H+ + NADPH <=> NADP+ + Shikimate  (cytosol)
   Genes: WP_067353844.1

5. Shikimate kinase (SHKK), EC 2.7.1.71
   ATP + Shikimate => ADP + H+ + Shikimate 5-phosphate  (cytosol)
   Genes: WP_067353847.1

6. 3-phosphoshikimate 1-carboxyvinyltransferase (PSCVT), EC 2.5.1.19
   Phosphoenolpyruvate + Shikimate 5-phosphate <=> 5-O-(1-Carboxyvinyl)-3-phosphoshikimate + Phosphate  (cytosol)
   Genes: WP_067347098.1 or WP_079143172.1

7. Chorismate synthase (CHORS), EC 4.2.3.5
   5-O-(1-Carboxyvinyl)-3-phosphoshikimate => Chorismate + Phosphate  (cytosol)
   Genes: WP_067353846.1

8. Anthranilate synthase (ANS), EC 4.1.3.27
   Chorismate + L-Glutamine => Anthranilate + L-Glutamate + H+ + Pyruvate  (cytosol)
   Genes: WP_039637901.1 or WP_067352689.1 or WP_079142550.1 or (WP_067346332.1 and WP_079142550.1)

9. Anthranilate phosphoribosyltransferase (ANPRT), EC 2.4.2.18
   Anthranilate + 5-Phospho-alpha-D-ribose 1-diphosphate => Diphosphate + N-(5-Phospho-D-ribosyl)anthranilate  (cytosol)
   Genes: WP_067352491.1 or WP_079142550.1

10. Phosphoribosylanthranilate isomerase (irreversible) (PRAIi), EC 5.3.1.24
   N-(5-Phospho-D-ribosyl)anthranilate => 1-(2-Carboxyphenylamino)-1-deoxy-D-ribulose 5-phosphate  (cytosol)
   Genes: priA [WP_039637427_1]

11. Indole-3-glycerol-phosphate synthase (IGPS), EC 4.1.1.48
   1-(2-Carboxyphenylamino)-1-deoxy-D-ribulose 5-phosphate + H+ => C'-(3-Indolyl)-glycerol 3-phosphate + CO2 + H2O  (cytosol)
   Genes: WP_067352697.1

12. Tryptophan synthase (indoleglycerol phosphate) (TRPS1), EC 4.2.1.20
   C'-(3-Indolyl)-glycerol 3-phosphate + L-Serine => Glyceraldehyde 3-phosphate + H2O + L-Tryptophan  (cytosol)
   Genes: WP_067352699.1 and trpA [WP_067352702_1]

13. Tryptophan synthase (indoleglycerol phosphate) (TRPS3), EC 4.2.1.20
   C'-(3-Indolyl)-glycerol 3-phosphate => Glyceraldehyde 3-phosphate + Indole  (cytosol)
   Genes: WP_067352699.1 and trpA [WP_067352702_1]

14. Tryptophan synthase (indole) (TRPS2), EC 4.2.1.20
   Indole + L-Serine => H2O + L-Tryptophan  (cytosol)
   Genes: WP_067352699.1 and trpA [WP_067352702_1]

15. Phenylalanine transaminase (PHETA1), EC 2.6.1.9
   2-Oxoglutarate + L-Phenylalanine <=> L-Glutamate + Phenylpyruvate  (cytosol)
   Genes: WP_067344490.1 or WP_067349957.1 or WP_067354463.1 or WP_079142647.1 or WP_079142978.1

16. Tyrosine transaminase (TYRTA), EC 2.6.1.1, 2.6.1.5, 2.6.1.57
   2-Oxoglutarate + L-Tyrosine <=> 3-(4-Hydroxyphenyl)pyruvate + L-Glutamate  (cytosol)
   Genes: WP_067344490.1 or WP_067349957.1 or WP_067354463.1 or WP_079142647.1

17. Indolepyruvate ferredoxin oxidoreductase (hydroxyphenylpyvurate) (IOR3b)
   3-(4-Hydroxyphenyl)pyruvate + CoA + Ferredoxin (oxidized form 4:2) <=> CO2 + H+ + 4 Hydroxyphenylacetyl CoA C29H42N7O18P3S + Ferredoxin (reduced form 4:2)  (cytosol)

18. Indolepyruvate ferredoxin oxidoreductase (IORb)
   CoA + Indolepyruvate + Ferredoxin (oxidized form 4:2) <=> CO2 + H+ + Ferredoxin (reduced form 4:2) + S-2-(indol-3-yl)acetyl-CoA  (cytosol)

19. Chorismate mutase (CHORM), EC 5.4.99.5
   Chorismate => Prephenate  (cytosol)
   Genes: WP_067345691.1 or WP_067353262.1 or WP_079143004.1

20. Prephenate dehydrogenase (PPND), EC 1.3.1.12
   NAD+ + Prephenate => 3-(4-Hydroxyphenyl)pyruvate + CO2 + NADH  (cytosol)
   Genes: WP_067345691.1 or WP_067353263.1 or WP_067356261.1 or WP_079143172.1

21. Prephenate dehydratase (PPNDH), EC 4.2.1.91
   H+ + Prephenate => CO2 + H2O + Phenylpyruvate  (cytosol)
   Genes: WP_067348919.1

22. Indole 3 pyruvate decarboxylase (INDPYRD), EC 4.1.1.74
   H+ + Indolepyruvate <=> CO2 + Indole 3 acetaldehyde  (cytosol)
   Genes: WP_067357606.1